Folate biosynthesis in Celeribacter baekdonensis DSM 27375
Subsystem of EMBL GEMs Celeribacter baekdonensis DSM 27375, a genome-scale metabolic model of Celeribacter baekdonensis DSM 27375. It holds 3 reactions and 1 gene.
The model file names no subsystems; reactions are grouped by the subsystem or pathway that their identifiers have in BiGG, VMH, KEGG or MetaCyc, so a group may be only a fragment of its pathway.

reaction | equation | compartment | EC | gene rule | PMID
DHNPA_1: Dihydroneopterin aldolase | Dihydroneopterin -> Glycolaldehyde + 2 Amino 4 hydroxy 6 hydroxymethyl 7 8 dihydropteridine | cytosol | - | - | -
DHPS: Dihydropteroate synthase | 4-Aminobenzoate + 2 Amino 4 hydroxy 6 hydroxymethyl 7 8 dihydropteridine -> Dihydropteroate + H2O | cytosol | - | folP | -
PABB | Chorismate + Ammonium -> 4-amino-4-deoxychorismate + H2O | cytosol | 2.6.1.85 | - | -